Pathway: Glycolysis / Gluconeogenesis - Candidatus Pelagibacter sp. IMCC9063
KEGG pathway pel00010
Organism: Candidatus Pelagibacter sp. IMCC9063 (Prokaryotes > Bacteria > Alphaproteobacteria > Pelagibacter)
Projected from a reference pathway through KEGG orthologs, so not all of it need apply to this organism.
Class: Metabolism > Carbohydrate metabolism

Glycolysis is the process of converting glucose into pyruvate and generating small amounts of ATP (energy) and NADH (reducing power). It is a central pathway that produces important precursor metabolites: six-carbon compounds of glucose-6P and fructose-6P and three-carbon compounds of glycerone-P, glyceraldehyde-3P, glycerate-3P, phosphoenolpyruvate, and pyruvate. Acetyl-CoA, another important precursor metabolite, is produced by oxidative decarboxylation of pyruvate. When the enzyme genes of this pathway are examined in completely sequenced genomes, the reaction steps of three-carbon compounds from glycerone-P to pyruvate form a conserved core module, which is found in almost all organisms and which sometimes contains operon structures in bacterial genomes. Gluconeogenesis is a synthesis pathway of glucose from noncarbohydrate precursors. It is essentially a reversal of glycolysis with minor variations of alternative paths.

Pyruvate oxidation, pyruvate => acetyl-CoA (module M00307, complete in this genome):
1) Pyruvate + Thiamin diphosphate => 2-(alpha-Hydroxyethyl)thiamine diphosphate. Pyruvate + Thiamin diphosphate <=> 2-(alpha-Hydroxyethyl)thiamine diphosphate + CO2 (R00014, EC 1.2.4.1). Catalysed by pyruvate dehydrogenase E1 component: SAR11G3_00254, SAR11G3_00622.
2) 2-(alpha-Hydroxyethyl)thiamine diphosphate + Enzyme N6-(lipoyl)lysine <=> [Dihydrolipoyllysine-residue acetyltransferase] S-acetyldihydrolipoyllysine + Thiamin diphosphate (R03270, EC 1.2.4.1). Catalysed by pyruvate dehydrogenase E1 component: SAR11G3_00254, SAR11G3_00622.
3) [Dihydrolipoyllysine-residue acetyltransferase] S-acetyldihydrolipoyllysine <=> Acetyl-CoA + Enzyme N6-(dihydrolipoyl)lysine. Acetyl-CoA + Enzyme N6-(dihydrolipoyl)lysine <=> CoA + [Dihydrolipoyllysine-residue acetyltransferase] S-acetyldihydrolipoyllysine (R02569, EC 2.3.1.12). Catalysed by pyruvate dehydrogenase E2 component (dihydrolipoyllysine-residue acetyltransferase): SAR11G3_00621.
- Alternative to steps 1-3: Pyruvate => Acetyl-CoA. Pyruvate + CoA + NAD+ <=> Acetyl-CoA + CO2 + NADH + H+ (R00209, EC 1.2.1.104). Catalysed by pyruvate dehydrogenase E1 component: SAR11G3_00254, SAR11G3_00622; dihydrolipoyl dehydrogenase: SAR11G3_00482; pyruvate dehydrogenase E2 component (dihydrolipoyllysine-residue acetyltransferase): SAR11G3_00621.
4) Enzyme N6-(dihydrolipoyl)lysine <=> Enzyme N6-(lipoyl)lysine. Enzyme N6-(dihydrolipoyl)lysine + NAD+ <=> Enzyme N6-(lipoyl)lysine + NADH + H+ (R07618, EC 1.8.1.4). Catalysed by dihydrolipoyl dehydrogenase: SAR11G3_00482.

Gluconeogenesis, oxaloacetate => fructose-6P (module M00003, partly present):
1) Oxaloacetate => Phosphoenolpyruvate. Reaction R00431 or R00726 or R00341. No gene is listed for this step.
2) Phosphoenolpyruvate <=> 2-Phospho-D-glycerate. 2-Phospho-D-glycerate <=> Phosphoenolpyruvate + H2O (R00658, EC 4.2.1.11). Catalysed by enolase 1/2/3: SAR11G3_01062.
3) 2-Phospho-D-glycerate <=> 3-Phospho-D-glycerate (R01518, EC 5.4.2.11). Catalysed by 2,3-bisphosphoglycerate-dependent phosphoglycerate mutase: SAR11G3_00302.
4) 3-Phospho-D-glycerate <=> 3-Phospho-D-glyceroyl phosphate. ATP + 3-Phospho-D-glycerate <=> ADP + 3-Phospho-D-glyceroyl phosphate (R01512, EC 2.7.2.3). Catalysed by phosphoglycerate kinase: SAR11G3_01432.
5) 3-Phospho-D-glyceroyl phosphate <=> D-Glyceraldehyde 3-phosphate. D-Glyceraldehyde 3-phosphate + Orthophosphate + NAD+ <=> 3-Phospho-D-glyceroyl phosphate + NADH + H+ (R01061, EC 1.2.1.12). Catalysed by glyceraldehyde 3-phosphate dehydrogenase (phosphorylating): SAR11G3_01431.
6) D-Glyceraldehyde 3-phosphate <=> Glycerone phosphate (R01015, EC 5.3.1.1). Catalysed by triosephosphate isomerase (TIM): SAR11G3_01058.
7) Glycerone phosphate + D-Glyceraldehyde 3-phosphate <=> D-Fructose 1,6-bisphosphate. D-Fructose 1,6-bisphosphate <=> Glycerone phosphate + D-Glyceraldehyde 3-phosphate (R01068, EC 4.1.2.13). Catalysed by fructose-bisphosphate aldolase, class I: SAR11G3_01433.
8) D-Fructose 1,6-bisphosphate => D-Fructose 6-phosphate. D-Fructose 1,6-bisphosphate + H2O <=> D-Fructose 6-phosphate + Orthophosphate (R00762, EC 3.1.3.11). Catalysed by fructose-1,6-bisphosphatase II / sedoheptulose-1,7-bisphosphatase: SAR11G3_01122.

Further reactions:
- alpha-D-Glucose 6-phosphate <=> D-Fructose 6-phosphate (R13199, EC 5.3.1.9). Catalysed by glucose-6-phosphate isomerase: SAR11G3_00650.
- alpha-D-Glucose 6-phosphate <=> beta-D-Glucose 6-phosphate (R02739, EC 5.3.1.9). Catalysed by glucose-6-phosphate isomerase: SAR11G3_00650.
- alpha-D-Glucose 6-phosphate <=> beta-D-Fructose 6-phosphate (R02740, EC 5.3.1.9). Catalysed by glucose-6-phosphate isomerase: SAR11G3_00650.
- Pyruvate <=> Phosphoenolpyruvate. ATP + Pyruvate + Orthophosphate <=> AMP + Phosphoenolpyruvate + Diphosphate (R00206, EC 2.7.9.1). Catalysed by pyruvate, orthophosphate dikinase: SAR11G3_00995.
- Acetate => Acetyl-CoA. ATP + Acetate + CoA <=> AMP + Diphosphate + Acetyl-CoA (R00235, EC 6.2.1.1). Catalysed by acetyl-CoA synthetase: SAR11G3_00377.
- Acetaldehyde <=> Acetate. Acetaldehyde + NADP+ + H2O <=> Acetate + NADPH + H+ (R00711, EC 1.2.1.-). Catalysed by aldehyde dehydrogenase: SAR11G3_00851.
- D-Glucose 1-phosphate <=> alpha-D-Glucose 6-phosphate (R00959, EC 5.4.2.2). Catalysed by phosphomannomutase / phosphoglucomutase: SAR11G3_01287.

Compounds on the reference map, across all species:
Pyruvate; Acetyl-CoA; D-Glucose; Acetate; Oxaloacetate; Thiamin diphosphate; Phosphoenolpyruvate; Acetaldehyde; D-Fructose 6-phosphate; D-Glucose 1-phosphate; Glycerone phosphate; D-Glyceraldehyde 3-phosphate; (S)-Lactate; 3-Phospho-D-glycerate; beta-D-Glucose; 3-Phospho-D-glyceroyl phosphate; alpha-D-Glucose; D-Fructose 1,6-bisphosphate; Ethanol; 2-Phospho-D-glycerate; alpha-D-Glucose 6-phosphate; 2,3-Bisphospho-D-glycerate; beta-D-Glucose 6-phosphate; Salicin; 2-(alpha-Hydroxyethyl)thiamine diphosphate; Arbutin; Arbutin 6-phosphate; Salicin 6-phosphate; Enzyme N6-(lipoyl)lysine; Enzyme N6-(dihydrolipoyl)lysine; [Dihydrolipoyllysine-residue acetyltransferase] S-acetyldihydrolipoyllysine

Modules complete in this genome:
- Pyruvate oxidation, pyruvate => acetyl-CoA (M00307)

Related pathways:
- Citrate cycle (TCA cycle); Pentose phosphate pathway; Starch and sucrose metabolism; Pyruvate metabolism; Propanoate metabolism; Carbon fixation by Calvin cycle
